Lrrc4
Organism: Rattus norvegicus
Protein name: Leucine-rich repeat-containing protein 4

Receptors in cell-cell communication lists:
1. Ntng2: listed by ConnectomeDB2025; inferred from the human pair; PMID 17973922